Organism: Rattus norvegicus (translated from human by orthology)

Regulation collected from pathway and interaction resources:
- A6HDW9 acts on [this gene product] [Cellinker; PMID 32589946]
- [this gene product] ([this gene product]) acts on [this gene product] [CellChatDB; PMID 27091502]
- Unc5c acts on [this gene product] [Cellinker; PMID 32589946]
- A0A0G2JSI8 regulates transcription of [this gene product] [HTRIdb; PMID 20610535]

Target: Flrt2
Identifier: D3ZTV3
Protein name: Leucine-rich repeat transmembrane protein FLRT2